Nucleocytoplasmic transport - Poecilia mexicana (shortfin molly)
KEGG pathway pmei03013
Organism: Poecilia mexicana (shortfin molly) (Eukaryotes > Animals > Fishes > other Teleostei)
Projected from a reference pathway through KEGG orthologs, so not all of it need apply to this organism.
Class: Genetic Information Processing > Translation

[Genes]
eef1a1a (106911811): elongation factor 1-alpha 1-like [K03231]
106918416: elongation factor 1-alpha 1 [K03231]
106923444: elongation factor 1-alpha [K03231]
106923449: elongation factor 1-alpha [K03231]
eef1a1l3 (106929955): elongation factor 1-alpha-like [K03231]
senp2 (106925422): sentrin-specific protease 2-like [K03345; EC 3.4.22.68]
nmd3 (106917746): 60S ribosomal export protein NMD3 [K07562]
ran (106907038): GTP-binding nuclear protein Ran isoform X1 [K07936]
106917807: nucleoprotein TPR-like isoform X1 [K09291]
tprb (106929963): nucleoprotein TPR-like [K09291]
106906894: SUMO-conjugating enzyme UBC9-like [K10577]
ube2ib (106907649): SUMO-conjugating enzyme UBC9 isoform X1 [K10577]
sumo2 (106903622): small ubiquitin-related modifier 2 [K12160]
sumo1 (106919574): small ubiquitin-related modifier 1 [K12160]
sumo2a (106920276): small ubiquitin-related modifier 2-like [K12160]
sumo3b (106923920): small ubiquitin-related modifier 3 [K12160]
sumo3a (106925417): small ubiquitin-related modifier 3 [K12160]
ranbp2 (106908820): E3 SUMO-protein ligase RanBP2 isoform X1 [K12172; EC 2.3.2.-]
acin1a (106903830): apoptotic chromatin condensation inducer in the nucleus isoform X1 [K12875]
acin1b (106918835): apoptotic chromatin condensation inducer in the nucleus-like [K12875]
rbm8a (106919457): RNA-binding protein 8A isoform X1 [K12876]
magoh (106928210): protein mago nashi homolog [K12877]
thoc1 (106914244): THO complex subunit 1 isoform X1 [K12878]
thoc2 (106919094): THO complex subunit 2 isoform X1 [K12879]
thoc3 (106915791): THO complex subunit 3 [K12880]
alyref (106906819): THO complex subunit 4 [K12881]
106921808: aly\/REF export factor 2-like [K12881]
ncbp1 (106918679): nuclear cap-binding protein subunit 1 [K12882]
ncbp2 (106925989): nuclear cap-binding protein subunit 2 [K12883]
eif4a3 (106911282): eukaryotic initiation factor 4A-III [K13025; EC 5.6.2.7]
pnn (106922954): pinin [K13114]
snupn (106905828): snurportin-1 [K13151]
srrm1 (106911459): serine\/arginine repetitive matrix protein 1-like isoform X1 [K13171]
srrm1 (106918203): serine\/arginine repetitive matrix protein 1 isoform X1 [K13171]
thoc5 (106920917): THO complex subunit 5 homolog [K13174]
thoc6 (106923657): THO complex subunit 6 homolog [K13175]
thoc7 (106927133): THO complex subunit 7 homolog [K13176]
sec13 (106923339): protein SEC13 homolog [K14004]
nxf1a (106930107): nuclear RNA export factor 1 isoform X1 [K14284]
nxt2 (106905146): NTF2-related export protein 2 [K14285]
xpot (106917096): exportin-T [K14288]
xpo5 (106918083): exportin-5 [K14289]
xpo1b (106930301): exportin-1 isoform X1 [K14290]
xpo1a (106933631): exportin-1-like [K14290]
phax (106929399): phosphorylated adapter RNA export protein [K14291]
pym1 (106916924): partner of Y14 and mago [K14294]
nup50 (106906746): nuclear pore complex protein Nup50 [K14295]
nup153 (106918608): nuclear pore complex protein Nup153 isoform X1 [K14296]
nup98 (106927739): nuclear pore complex protein Nup98-Nup96 [K14297]
rae1 (106923228): mRNA export factor isoform X1 [K14298]
seh1l (106926946): nucleoporin SEH1 isoform X1 [K14299]
nup133 (106907835): nuclear pore complex protein Nup133 [K14300]
nup107 (106922712): nuclear pore complex protein Nup107 isoform X1 [K14301]
nup37 (106925433): nucleoporin Nup37 isoform X1 [K14302]
nup160 (106928459): nuclear pore complex protein Nup160 isoform X1 [K14303]
nup85 (106903623): nuclear pore complex protein Nup85 [K14304]
nup43 (106926887): nucleoporin Nup43 [K14305]
nup62l (106933826): nuclear pore glycoprotein p62 [K14306]
nup58 (106914700): nucleoporin p58\/p45 isoform X1 [K14307]
nup54 (106905316): nucleoporin p54 isoform X1 [K14308]
nup93 (106912464): nuclear pore complex protein Nup93 isoform X1 [K14309]
nup205 (106932335): nuclear pore complex protein Nup205 [K14310]
nup188 (106923842): nucleoporin NUP188 homolog [K14311]
nup155 (106923516): nuclear pore complex protein Nup155 [K14312]
nup35 (106912095): nucleoporin NUP53 [K14313]
nup210 (106923837): nuclear pore membrane glycoprotein 210 [K14314]
ndc1 (106924133): nucleoporin NDC1 isoform X1 [K14315]
pom121 (106904518): nuclear envelope pore membrane protein POM 121-like [K14316]
nup214 (106925446): nuclear pore complex protein Nup214 [K14317]
nup88 (106916991): nuclear pore complex protein Nup88 [K14318]
rangap1b (106930079): ran GTPase-activating protein 1-like [K14319]
rangap1a (106930575): ran GTPase-activating protein 1 isoform X1 [K14319]
aaas (106914724): aladin [K14320]
106915390: nucleoporin-like protein 2 [K14321]
casc3 (106910342): protein CASC3 isoform X1 [K14323]
sap18 (106930681): histone deacetylase complex subunit SAP18 [K14324]
rnps1 (106915765): RNA-binding protein with serine-rich domain 1 [K14325]
upf1 (106922733): regulator of nonsense transcripts 1 isoform X1 [K14326; EC 5.6.2.5, 5.6.2.3]
106927375: regulator of nonsense transcripts 1 isoform X1 [K14326; EC 5.6.2.5, 5.6.2.3]
upf2 (106922711): regulator of nonsense transcripts 2 isoform X1 [K14327]
upf3b (106915297): regulator of nonsense transcripts 3B [K14328]
upf3a (106918899): regulator of nonsense transcripts 3A isoform X1 [K14328]
kpna6 (106928816): importin subunit alpha-7 [K15042]
kpna2 (106903373): importin subunit alpha-1 [K15043]
kpna7 (106905476): importin subunit alpha-1-like [K15043]
106910421: importin subunit alpha-1-like isoform X1 [K15043]
kpna2 (106933453): importin subunit alpha-8 isoform X1 [K15043]
tnpo3 (106931751): transportin-3 [K15436]
cse1l (106931053): exportin-2 isoform X1 [K18423]
xpo7 (106904033): exportin-7 isoform X1 [K18460]
ddx19b (106906168): ATP-dependent RNA helicase DDX19B [K18655; EC 5.6.2.7]
106908523: ATP-dependent RNA helicase DDX19B-like isoform X1 [K18655; EC 5.6.2.7]
ddx19a (106921813): ATP-dependent RNA helicase DDX19B-like [K18655; EC 5.6.2.7]
gle1 (106933314): nucleoporin GLE1 [K18723]
tnpo2b (106917575): transportin-2 [K18727]
tnpo2 (106930934): transportin-2 isoform X1 [K18727]
tnpo1 (106923798): transportin-1 [K18752]
ipo8 (106906913): importin-8 [K18755]
ipo4 (106931938): importin-4 [K20221]
ipo5 (106926551): importin-5 [K20222]
ipo7 (106908967): importin-7 [K20223]
ipo9 (106903415): importin-9 [K20224]
106903360: transmembrane protein 33-like [K20724]
tmem33 (106932375): transmembrane protein 33-like [K20724]
kpna4 (106917749): importin subunit alpha-3 [K23583]
kpna3 (106918459): importin subunit alpha-4 isoform X1 [K23583]
kpna1 (106905246): importin subunit alpha-5 [K23940]
ahctf1 (106911189): protein ELYS [K25129]
ipo11 (106929397): importin-11 [K25201]
xpo4 (106903599): exportin-4 [K25203]
xpo6 (106931195): exportin-6 [K25204]
